Proteasome - Salinispora arenicola
KEGG pathway saq03050
Organism: Salinispora arenicola (Prokaryotes > Bacteria > Actinomycetota > Salinispora)
The steps and any description are KEGG's general ones. This genome's genes are matched to them by orthology.
Class: Genetic Information Processing > Folding, sorting and degradation

Genes
* Sare_2358: AAA ATPase central domain protein [K13527]
* Sare_2362: 20S proteasome A and B subunits [K03432; EC 3.4.25.1]
* Sare_2361: 20S proteasome A and B subunits [K03433; EC 3.4.25.1]
